A KEGG organism pathway
Organism: Yimella sp. cx-51 (Prokaryotes > Bacteria > Actinomycetota > Yimella)
Derived from the reference map by orthology, which does not show that the pathway is active here.

## Genes
  secD (J5M86_08135): protein translocase subunit SecD [K03072]
  secF (J5M86_08130): protein translocase subunit SecF [K03074]
  secE (J5M86_12020): preprotein translocase subunit SecE [K03073]
  secG (J5M86_07000): preprotein translocase subunit SecG [K03075]
  secY (J5M86_11720): preprotein translocase subunit SecY [K03076]
  yajC (J5M86_08140): preprotein translocase subunit YajC [K03210]
  yidC (J5M86_15125): membrane protein insertase YidC [K03217]
  secA (J5M86_04570): preprotein translocase subunit SecA [K03070; EC 7.4.2.8]
  ftsY (J5M86_04940): signal recognition particle-docking protein FtsY [K03110]
  ffh (J5M86_04970): signal recognition particle protein [K03106; EC 3.6.5.4]
  tatA (J5M86_07435): Sec-independent protein translocase subunit TatA [K03116]
  J5M86_11110: preprotein translocase subunit TatA [K03117]
  tatC (J5M86_07440): twin-arginine translocase subunit TatC [K03118]

The pathway described above: Bacterial secretion system - Yimella sp. cx-51
KEGG pathway yim03070
Class: Environmental Information Processing > Membrane transport

Gram-negative bacteria secrete a wide range of proteins whose functions include biogenesis of organelles, such as pilli and flagella, nutrient acquisition, virulence, and efflux of drugs and other toxins. Six distinct secretion systems have been shown to mediate protein export through the inner and outer membranes of Gram-negative bacteria. These pathways are highly conserved throughout the Gram-negative bacterial species. In Gram-positive bacteria, secreted proteins are commonly translocated across the single membrane by the Sec pathway or the two-arginine (Tat) pathway.
